One subsystem of EMBL GEMs Alicycliphilus denitrificans K601, a genome-scale metabolic model of Alicycliphilus denitrificans K601: 3 reactions and 3 genes.
The model file names no subsystems; reactions are grouped by the subsystem or pathway that their identifiers have in BiGG, VMH, KEGG or MetaCyc, so a group may be only a fragment of its pathway.

- 3 H+ [cytosol] + NADH [cytosol] + Ubiquinone [cytosol] → NAD+ [cytosol] + 2 H+ [extracellular space] + Ubiquinol [cytosol]. NADH dehydrogenase, encoded by WP_013518852.1 or WP_013721555.1.
- Ferrocytochrome c C42H53FeN8O6S2 + Ferricytochrome c ⇌ Ferricytochrome b + Ferrocytochrome C in the cytosol. Cytochrome b Cytochrome c electron transfer, encoded by WP_013517207.1.
- Menaquinol 8 [cytosol] + 2 Ferricytochrome b [cytosol] → Menaquinone 8 [cytosol] + 2 H+ [periplasm] + 2 Ferrocytochrome c C42H53FeN8O6S2 [cytosol]. Cytochrome b Menaquinone oxidoreductase, no gene assigned.

Genes: WP_013517207.1, WP_013518852.1, WP_013721555.1

Subsystem: Energy Metabolism